# mRNA surveillance pathway - Spinacia oleracea (spinach)
KEGG pathway soe03015
Organism: Spinacia oleracea (spinach) (Eukaryotes > Plants > Eudicots > Goosefoot family)
Projected from a reference pathway through KEGG orthologs, so not all of it need apply to this organism.
Only part of this genome's gene assignments is listed here.
Class: Genetic Information Processing > Translation

Interactions and regulation (reference wiring, genes placed by orthology):
* 110801283 [NCBP1] binds 110776411 [NCBP2] and 110781662 [UPF1].
* 110781838 [CLP1] binds 110774912 [PCF11].
* The complex of 110801727 [CPSF3] + 110784165 [CPSF2] + 110782390 [CPSF1] + 110798074 [CPSF4] binds the complex of 110793119 [PFS2] + 110775308 [WDR82]/110800534 [WDR82]/110802973 [WDR82] + 110777173 [PPP1C] group (110777173 [PPP1C], 110785485 [PPP1C], 110797283 [PPP1C], 110802003 [PPP1C], 110803609 [PPP1C], 110805589 [PPP1C]) + 110782727 [SSU72].
* The complex of 110781662 [UPF1] + 110797541 [UPF2] + 110794356 [UPF3] binds 110796143 [ERF3].
* 110794399 [SMG1] binds 110789521 [PPP2C] group (110789521 [PPP2C], 110797347 [PPP2C], 110794224 [PPP2R1], 110796435 [PPP2R1], 110789245 [PPP2R2], 110799316 [PPP2R2], 110774893 [PPP2R3], 110788806 [PPP2R3], 110776520 [PPP2R5], 110793833 [PPP2R5], 110793847 [PPP2R5], 110800917 [PPP2R5]).
* 110794399 [SMG1] activates 110781662 [UPF1] by phosphorylation and binding.
* 110800203 [HBS1] binds 110805134 [PELO].

Genes:
* 110779533: mRNA cap guanine-N7 methyltransferase 2 [K00565; EC 2.1.1.56]
* 110797953: mRNA cap guanine-N7 methyltransferase 1 [K00565; EC 2.1.1.56]
* 110796143: peptide chain release factor subunit 3 [K03267]
* 110794224: serine/threonine-protein phosphatase 2A 65 kDa regulatory subunit A beta isoform [K03456]
* 110796435: serine/threonine-protein phosphatase 2A 65 kDa regulatory subunit A beta isoform-like [K03456]
* 110789245: serine/threonine protein phosphatase 2A 55 kDa regulatory subunit B beta isoform-like [K04354]
* 110799316: serine/threonine protein phosphatase 2A 55 kDa regulatory subunit B beta isoform isoform X1 [K04354]
* 110789521: serine/threonine-protein phosphatase PP2A-2 catalytic subunit [K04382; EC 3.1.3.16]
* 110797347: serine/threonine-protein phosphatase PP2A catalytic subunit [K04382; EC 3.1.3.16]
* 110777173: serine\/threonine-protein phosphatase PP1 isozyme 9 [K06269; EC 3.1.3.16]
* 110785485: serine\/threonine-protein phosphatase PP1 isozyme 4 [K06269; EC 3.1.3.16]
* 110797283: serine\/threonine-protein phosphatase PP1-like [K06269; EC 3.1.3.16]
* 110802003: serine\/threonine-protein phosphatase PP1 isozyme 2-like [K06269; EC 3.1.3.16]
* 110803609: serine\/threonine-protein phosphatase PP1 isozyme 2 [K06269; EC 3.1.3.16]
* 110805589: serine\/threonine-protein phosphatase PP1 [K06269; EC 3.1.3.16]
* 110805134: protein pelota [K06965]
* 110794399: uncharacterized protein LOC110794399 [K08873; EC 2.7.11.1]
* 110774893: serine/threonine protein phosphatase 2A regulatory subunit B''beta isoform X1 [K11583]
* 110788806: probable serine/threonine-protein phosphatase 2A regulatory subunit B'' subunit TON2 [K11583]
* 110776520: serine/threonine protein phosphatase 2A 57 kDa regulatory subunit B' beta isoform-like [K11584]
* 110793833: serine/threonine protein phosphatase 2A 57 kDa regulatory subunit B' theta isoform-like [K11584]
* 110793847: serine/threonine protein phosphatase 2A 57 kDa regulatory subunit B' theta isoform-like [K11584]
* 110800917: serine/threonine protein phosphatase 2A 57 kDa regulatory subunit B' kappa isoform [K11584]
* 110786772: DEAD-box ATP-dependent RNA helicase 15 [K12812; EC 5.6.2.7]
* 110788839: DEAD-box ATP-dependent RNA helicase 15-like [K12812; EC 5.6.2.7]
* 110786143: apoptotic chromatin condensation inducer in the nucleus [K12875]
* 110801134: RNA-binding protein 8A [K12876]
* 110799935: protein mago nashi homolog 2-like [K12877]
* 110785367: THO complex subunit 4D-like [K12881]
* 110801283: nuclear cap-binding protein subunit 1 [K12882]
* 110776411: nuclear cap-binding protein subunit 2 [K12883]
* 110800971: eukaryotic initiation factor 4A-3 [K13025; EC 5.6.2.7]
* 110800084: RNA-binding protein FUS [K13098]
* 110794305: pinin [K13114]
* 110787679: serine/arginine repetitive matrix protein 1 [K13171]
* 110804970: uncharacterized protein LOC110804970 [K13917; EC 2.7.7.50, 3.6.1.74]
* 110775994: partner of Y14 and mago [K14294]
* 110784358: histone deacetylase complex subunit SAP18-like [K14324]
* 110795813: histone deacetylase complex subunit SAP18-like [K14324]
* 110799069: RNA-binding protein with serine-rich domain 1 [K14325]
* 110781662: regulator of nonsense transcripts 1 homolog [K14326; EC 5.6.2.5, 5.6.2.3]
* 110797541: regulator of nonsense transcripts 2 [K14327]
* 110794356: regulator of nonsense transcripts 3 [K14328]
* 110775529: nuclear poly(A) polymerase 1 [K14376; EC 2.7.7.19]
* 110784480: nuclear poly(A) polymerase 3 [K14376; EC 2.7.7.19]
* 110787425: LOW QUALITY PROTEIN: nuclear poly(A) polymerase 4-like [K14376; EC 2.7.7.19]
* 110796878: nuclear poly(A) polymerase 2-like [K14376; EC 2.7.7.19]
* 110797443: nuclear poly(A) polymerase 3-like [K14376; EC 2.7.7.19]
* 110781838: protein CLP1 homolog isoform X2 [K14399; EC 2.7.1.78]
* 110774912: polyadenylation and cleavage factor homolog 4 isoform X1 [K14400]
* 110782390: cleavage and polyadenylation specificity factor subunit 1 [K14401]
* 110784165: cleavage and polyadenylation specificity factor subunit 2 [K14402]
* 110801727: cleavage and polyadenylation specificity factor subunit 3 [K14403; EC 3.1.27.-]
* 110798074: uncharacterized protein LOC110798074 [K14404]
* 110795610: cleavage stimulation factor subunit 1 [K14406]
* 110803448: cleavage stimulating factor 64-like isoform X1 [K14407]
* 110802681: cleavage stimulation factor subunit 3 [K14408]
* 110786251: heterogeneous nuclear ribonucleoprotein 1-like [K14411]
* 110800203: elongation factor 1 alpha-like protein [K14416]
* 110775308: protein ANTHESIS POMOTING FACTOR 1 [K14962]
* 110800534: protein ANTHESIS POMOTING FACTOR 1-like [K14962]
* 110802973: protein ANTHESIS POMOTING FACTOR 1-like isoform X1 [K14962]
* 110793119: polyadenylation factor subunit 2 [K15542]
* 110782727: uncharacterized protein LOC110782727 [K15544; EC 3.1.3.16]
* 110799416: DEAD-box ATP-dependent RNA helicase 38 [K18655; EC 5.6.2.7]
* 110793446: nucleoporin GLE1 [K18723]
